Isopentenyl diphosphate biosynthesis via DXP pathway in Phocaeicola dorei CL02T12C06

Class: Isoprenoid biosynthesis. Proteins placed by automatic annotation (unreviewed entries).

Sub-pathway: isopentenyl diphosphate from 1-deoxy-D-xylulose 5-phosphate
Step 1 of 6: 1-deoxy-D-xylulose-5-phosphate reductoisomerase (EC 1.1.1.267). Genes: dxr (HMPREF1064_05058, I8VF40)
  2-C-methyl-D-erythritol 4-phosphate + NADP(+) = 1-deoxy-D-xylulose 5-phosphate + NADPH + H(+) [RHEA:13717]
Step 2 of 6: 2-C-methyl-D-erythritol 4-phosphate cytidylyltransferase (EC 2.7.7.60). Genes: ispD (HMPREF1064_04031, I9QGH6)
  2-C-methyl-D-erythritol 4-phosphate + CTP + H(+) = 4-CDP-2-C-methyl-D-erythritol + diphosphate [RHEA:13429]
Step 3 of 6: 4-(cytidine 5'-diphospho)-2-C-methyl-D-erythritol kinase (EC 2.7.1.148). Genes: ispE (HMPREF1064_03582, I8VXP5)
  4-CDP-2-C-methyl-D-erythritol + ATP = 4-CDP-2-C-methyl-D-erythritol 2-phosphate + ADP + H(+) [RHEA:18437]
Step 4 of 6: 2-C-methyl-D-erythritol 2,4-cyclodiphosphate synthase (EC 4.6.1.12). Genes: ispF (HMPREF1064_05071, I9Q7W6)
  4-CDP-2-C-methyl-D-erythritol 2-phosphate = 2-C-methyl-D-erythritol 2,4-cyclic diphosphate + CMP [RHEA:23864]
Step 5 of 6: (E)-4-hydroxy-3-methylbut-2-enyl-diphosphate synthase (flavodoxin) (EC 1.17.7.3); (E)-4-hydroxy-3-methylbut-2-enyl-diphosphate synthase (ferredoxin) (EC 1.17.7.1). Genes: ispG (HMPREF1064_01205, I8WH84)
  (2E)-4-hydroxy-3-methylbut-2-enyl diphosphate + oxidized [flavodoxin] + H2O + 2 H(+) = 2-C-methyl-D-erythritol 2,4-cyclic diphosphate + reduced [flavodoxin] [RHEA:43604]
  (2E)-4-hydroxy-3-methylbut-2-enyl diphosphate + 2 oxidized [2Fe-2S]-[ferredoxin] + H2O = 2-C-methyl-D-erythritol 2,4-cyclic diphosphate + 2 reduced [2Fe-2S]-[ferredoxin] + H(+) [RHEA:26119]
Step 6 of 6: 4-hydroxy-3-methylbut-2-enyl diphosphate reductase (EC 1.17.7.4). Genes: ispH (HMPREF1064_04923, I9Q984)
  isopentenyl diphosphate + 2 oxidized [2Fe-2S]-[ferredoxin] + H2O = (2E)-4-hydroxy-3-methylbut-2-enyl diphosphate + 2 reduced [2Fe-2S]-[ferredoxin] + 2 H(+) [RHEA:24488]
  dimethylallyl diphosphate + 2 oxidized [2Fe-2S]-[ferredoxin] + H2O = (2E)-4-hydroxy-3-methylbut-2-enyl diphosphate + 2 reduced [2Fe-2S]-[ferredoxin] + 2 H(+) [RHEA:24825]
